Coenzyme metabolism > molybdenum cofactor biosynthesis > molybdopterin biosynthesis > molybdopterin synthase complex > sulfur carrier component CNX7
Zoysia japonica ssp. nagirizaki, MapMan bin assignment (PLAZA 5.0)

Identifier: 7.1.2.2.2
Parent bin: Coenzyme metabolism > molybdenum cofactor biosynthesis > molybdopterin biosynthesis > molybdopterin synthase complex

Genes assigned to this bin (1):
- Zjn_sc00017.1.g03050.1.sm.mk
